A KEGG organism pathway
Organism: Lentilactobacillus curieae (Prokaryotes > Bacteria > Bacilli > Lentilactobacillus)
Genes are placed on KEGG's reference pathway by orthology. The organism may not use every step.

Reaction sequence 1
Step 1: L-Aspartate => 4-Phospho-L-aspartate. ATP + L-Aspartate <=> ADP + 4-Phospho-L-aspartate (R00480, EC 2.7.2.4). Catalysed by aspartate kinase: PL11_004285, PL11_005260.
Step 2: 4-Phospho-L-aspartate => L-Aspartate 4-semialdehyde. L-Aspartate 4-semialdehyde + Orthophosphate + NADP+ <=> 4-Phospho-L-aspartate + NADPH + H+ (R02291, EC 1.2.1.11). Catalysed by aspartate-semialdehyde dehydrogenase: PL11_005295.
Step 3: L-Aspartate 4-semialdehyde => (2S,4S)-4-Hydroxy-2,3,4,5-tetrahydrodipicolinate. L-Aspartate 4-semialdehyde + Pyruvate <=> (2S,4S)-4-Hydroxy-2,3,4,5-tetrahydrodipicolinate + H2O (R10147, EC 4.3.3.7). Catalysed by 4-hydroxy-tetrahydrodipicolinate synthase: PL11_005280.
Step 4: (2S,4S)-4-Hydroxy-2,3,4,5-tetrahydrodipicolinate => 2,3,4,5-Tetrahydrodipicolinate. 2,3,4,5-Tetrahydrodipicolinate + NAD+ + H2O <=> (2S,4S)-4-Hydroxy-2,3,4,5-tetrahydrodipicolinate + NADH + H+ (R04198, EC 1.17.1.8). Catalysed by 4-hydroxy-tetrahydrodipicolinate reductase: PL11_005285. Alternatively: 2,3,4,5-Tetrahydrodipicolinate + NADP+ + H2O <=> (2S,4S)-4-Hydroxy-2,3,4,5-tetrahydrodipicolinate + NADPH + H+ (R04199, EC 1.17.1.8). Catalysed by 4-hydroxy-tetrahydrodipicolinate reductase: PL11_005285.
Step 5: 2,3,4,5-Tetrahydrodipicolinate => N-Acetyl-L-2-amino-6-oxopimelate. 2,3,4,5-Tetrahydrodipicolinate + Acetyl-CoA + H2O <=> N-Acetyl-L-2-amino-6-oxopimelate + CoA (R04364, EC 2.3.1.89). Catalysed by tetrahydrodipicolinate N-acetyltransferase: PL11_005270.
Step 6: N-Acetyl-L-2-amino-6-oxopimelate => N6-Acetyl-LL-2,6-diaminoheptanedioate. N6-Acetyl-LL-2,6-diaminoheptanedioate + 2-Oxoglutarate <=> N-Acetyl-L-2-amino-6-oxopimelate + L-Glutamate (R04467, EC 2.6.1.-). Catalysed by aminotransferase: PL11_003630, PL11_005290.
Step 7: N6-Acetyl-LL-2,6-diaminoheptanedioate <=> LL-2,6-Diaminoheptanedioate. N6-Acetyl-LL-2,6-diaminoheptanedioate + H2O <=> Acetate + LL-2,6-Diaminoheptanedioate (R02733, EC 3.5.1.47). Catalysed by N-acetyldiaminopimelate deacetylase: PL11_005275.
Step 8: LL-2,6-Diaminoheptanedioate <=> meso-2,6-Diaminoheptanedioate (R02735, EC 5.1.1.7). Catalysed by diaminopimelate epimerase: PL11_005255.
Step 9: meso-2,6-Diaminoheptanedioate => L-Lysine. meso-2,6-Diaminoheptanedioate <=> L-Lysine + CO2 (R00451, EC 4.1.1.20). Catalysed by diaminopimelate decarboxylase: PL11_005265.

Reaction sequence 2 (genes listed for only part of it)
Step 1: L-Aspartate => 4-Phospho-L-aspartate. Reaction R00480 (PL11_004285, PL11_005260), as in step 1 of reaction sequence 1.
Step 2: 4-Phospho-L-aspartate => L-Aspartate 4-semialdehyde. Reaction R02291 (PL11_005295), as in step 2 of reaction sequence 1.
Step 3: L-Aspartate 4-semialdehyde => (2S,4S)-4-Hydroxy-2,3,4,5-tetrahydrodipicolinate. Reaction R10147 (PL11_005280), as in step 3 of reaction sequence 1.
Step 4: (2S,4S)-4-Hydroxy-2,3,4,5-tetrahydrodipicolinate => 2,3,4,5-Tetrahydrodipicolinate. Reaction R04198 (PL11_005285), as in step 4 of reaction sequence 1. Alternatively: Reaction R04199 (PL11_005285), as in step 4 of reaction sequence 1.
Step 5: 2,3,4,5-Tetrahydrodipicolinate => N-Succinyl-2-L-amino-6-oxoheptanedioate. Reaction R04365. No gene is listed for this step.
Step 6: N-Succinyl-2-L-amino-6-oxoheptanedioate <=> N-Succinyl-LL-2,6-diaminoheptanedioate. N-Succinyl-LL-2,6-diaminoheptanedioate + 2-Oxoglutarate <=> N-Succinyl-2-L-amino-6-oxoheptanedioate + L-Glutamate (R04475, EC 2.6.1.17). Catalysed by acetylornithine/N-succinyldiaminopimelate aminotransferase: argD (PL11_002610).
Step 7: N-Succinyl-LL-2,6-diaminoheptanedioate => LL-2,6-Diaminoheptanedioate. N-Succinyl-LL-2,6-diaminoheptanedioate + H2O <=> Succinate + LL-2,6-Diaminoheptanedioate (R02734, EC 3.5.1.18). Catalysed by succinyl-diaminopimelate desuccinylase: PL11_000210, PL11_001165, PL11_005905, PL11_006070.
Step 8: LL-2,6-Diaminoheptanedioate <=> meso-2,6-Diaminoheptanedioate. Reaction R02735 (PL11_005255), as in step 8 of reaction sequence 1.
Step 9: meso-2,6-Diaminoheptanedioate => L-Lysine. Reaction R00451 (PL11_005265), as in step 9 of reaction sequence 1.

Further reactions
* 2-Oxoadipate <=> L-2-Aminoadipate. L-2-Aminoadipate + 2-Oxoglutarate <=> 2-Oxoadipate + L-Glutamate (R01939, EC 2.6.1.39). Catalysed by 2-aminoadipate transaminase: PL11_004410.
* meso-2,6-Diaminoheptanedioate => UDP-N-acetylmuramoyl-L-alanyl-gamma-D-glutamyl-meso-2,6-diaminopimelate. ATP + UDP-N-acetylmuramoyl-L-alanyl-D-glutamate + meso-2,6-Diaminoheptanedioate <=> ADP + Orthophosphate + UDP-N-acetylmuramoyl-L-alanyl-gamma-D-glutamyl-meso-2,6-diaminopimelate (R02788, EC 6.3.2.13). Catalysed by UDP-N-acetylmuramoyl-L-alanyl-D-glutamate--2,6-diaminopimelate ligase: PL11_008340.
* UDP-N-acetylmuramoyl-L-alanyl-gamma-D-glutamyl-meso-2,6-diaminopimelate => UDP-N-acetylmuramoyl-L-alanyl-D-glutamyl-6-carboxy-L-lysyl-D-alanyl-D-alanine. ATP + UDP-N-acetylmuramoyl-L-alanyl-gamma-D-glutamyl-meso-2,6-diaminopimelate + D-Alanyl-D-alanine <=> ADP + Orthophosphate + UDP-N-acetylmuramoyl-L-alanyl-D-glutamyl-6-carboxy-L-lysyl-D-alanyl-D-alanine (R04617, EC 6.3.2.10). Catalysed by UDP-N-acetylmuramoyl-tripeptide--D-alanyl-D-alanine ligase: PL11_007225.
* L-Homoserine <=> L-Aspartate 4-semialdehyde. L-Homoserine + NAD+ <=> L-Aspartate 4-semialdehyde + NADH + H+ (R01773, EC 1.1.1.3). Catalysed by homoserine dehydrogenase: PL11_004280.
* L-Homoserine <=> L-Aspartate 4-semialdehyde. L-Homoserine + NADP+ <=> L-Aspartate 4-semialdehyde + NADPH + H+ (R01775, EC 1.1.1.3). Catalysed by homoserine dehydrogenase: PL11_004280.

The pathway described above: Lysine biosynthesis - Lentilactobacillus curieae
KEGG pathway lcu00300
Class: Metabolism > Amino acid metabolism

Modules complete in this genome
* Lysine biosynthesis, acetyl-DAP pathway, aspartate => lysine (M00525)
